Lysine degradation I

Organism: Glycine soja
Source: Plant Reactome R-GSO-1119446; GO: L-lysine catabolic process (GO:0019477)

Inferred computationally, by protein orthology, from the curated rice pathway; names of forms and residue numbers follow that pathway's proteins.

Part of: Amino acid catabolism

Steps:

Step 1. Lysine decarboxylase
Equation: L-Lys → CO2 + cadaverine
Location: cytosol
Catalyst: LOC114392659, lysine decarboxylase activity (EC 4.1.1.18)
Where:
  L-Lys = L-lysinium(1+)

Members (1): LOC114392659